Glutathione biosynthesis in Velazquezella soli

Class: Sulfur metabolism. Proteins placed by automatic annotation (unreviewed entries).

Sub-pathway: glutathione from L-cysteine and L-glutamate
Step 2 of 2: glutathione synthase (EC 6.3.2.3). Genes: gshB (F4695_001310, A0A7X0MSZ5)
  gamma-L-glutamyl-L-cysteine + glycine + ATP = glutathione + ADP + phosphate + H(+) [RHEA:13557]
